Transferases: glycosyltransferases (EC 2.4) in the metabolic network seed_Seed224326_1 of Borreliella burgdorferi (strain ATCC 35210 / DSM 4680 / CIP 102532 / B31) (Borrelia burgdorferi)

- RXN0-5118.c (rxn08710): ADP-L-glycero-beta-D-manno-heptose + alpha-Kdo-(2->4)-alpha-Kdo-(2->6)-lipid A (E. coli) <=> ADP + H(+) + L-alpha-D-Hep-(1->5)-[alpha-Kdo-(2->4)]-alpha-Kdo-(2->6)-lipid A (E. coli) [cytoplasm]. EC 2.4.99.23
- IMP:diphosphate phospho-D-ribosyltransferase (rxn00836): 5-phospho-alpha-D-ribose 1-diphosphate + hypoxanthine => IMP + diphosphate [cytoplasm]. EC 2.4.2.8
- UDP-2,3-bis(3-hydroxytetradecanoyl)glucosamine:2,3-bis-(3-hydroxytetradecanoyl)-alpha-D-glucosaminyl-1-phosphate 2,3-bis(3-hydroxytetradecanoyl)-glucosaminyltransferase (rxn03159): UDP + lipid A disaccharide (E. coli) + H(+) <=> UDP-2-N,3-O-bis[(3R)-3-hydroxytetradecanoyl]-alpha-D-glucosamine + 2-N,3-O-bis[(3R)-3-hydroxytetradecanoyl]-alpha-D-glucosaminyl 1-phosphate [cytoplasm]. EC 2.4.1.182
- Nicotinate D-ribonucleotide:diphosphate phosphoribosyltransferase (rxn01265): nicotinate beta-D-ribonucleotide + diphosphate <=> 5-phospho-alpha-D-ribose 1-diphosphate + H(+) + nicotinate [cytoplasm]. Genes: peg.1019. EC 2.4.2.11
- AMP:diphosphate phospho-D-ribosyltransferase (rxn00139): 5-phospho-alpha-D-ribose 1-diphosphate + adenine => diphosphate + AMP [cytoplasm]. Genes: peg.1161. EC 2.4.2.7
- CMP-3-deoxy-D-manno-oct-2-ulosonate:lipid IVA 3-deoxy-D-manno-oct-2-ulosonate transferase (rxn03182): alpha-Kdo-(2->6)-lipid IVA (E. coli) + CMP + H(+) <=> CMP-3-deoxy-beta-D-manno-octulosonate + lipid IVA (E. coli) [cytoplasm]. EC 2.4.99.12
- CMP-3-deoxy-D-manno-oct-2-ulosonate:(KDO)-lipid IVA 3-deoxy-D-manno-oct-2-ulosonate transferase (rxn03439): alpha-Kdo-(2->6)-lipid IVA (E. coli) + CMP-3-deoxy-beta-D-manno-octulosonate <=> CMP + alpha-Kdo-(2->4)-alpha-Kdo-(2->6)-lipid IVA (E. coli) + H(+) [cytoplasm]. EC 2.4.99.13
- UDP-N-acetyl-D-glucosamine:N-acetyl-alpha-D-muramyl(oyl-L-Ala-gamma-D-Glu-L-Lys-D-Ala-D-Ala)-diphosphoundecaprenol 4-beta-N-acetylglucosaminlytransferase (rxn03933): UDP + beta-D-GlcNAc-(1->4)-Mur2Ac(oyl-L-Ala-gamma-D-Glu-L-Lys-D-Ala-D-Ala)-di-trans,octa-cis-undecaprenyl diphosphate + H(+) <=> UDP-N-acetyl-alpha-D-glucosamine + Mur2Ac(oyl-L-Ala-gamma-D-Glu-L-Lys-D-Ala-D-Ala)-di-trans,octa-cis-undecaprenyl diphosphate [cytoplasm]. Genes: peg.1151. EC 2.4.1.227
- UDP-N-acetyl-D-glucosamine:undecaprenyl-diphospho-N-acetylmuramoyl-L-alanyl-gamma-D-glutamyl-meso-2,6-diaminopimeloyl-D-alanyl-D-alanine 4-beta-N-acetylglucosaminlytransferase (rxn03408): UDP + di-trans,octa-cis-undecaprenyl diphospho-[N-acetyl-alpha-D-glucosaminyl-(1->4)]-N-acetyl-alpha-D-muramoyl-L-alanyl-D-glutamyl-meso-2,6-diaminopimeloyl-D-alanyl-D-alanine + H(+) <=> UDP-N-acetyl-alpha-D-glucosamine + di-trans,octa-cis-undecaprenyl diphospho-N-acetyl-alpha-D-muramoyl-L-alanyl-D-glutamyl-meso-2,6-diaminopimeloyl-D-alanyl-D-alanine [cytoplasm]. Genes: peg.1151. EC 2.4.1.227
- Amylomaltase (maltohexaose) (rxn08129): alpha-maltoheptaose + D-glucose <=> alpha-maltohexaose + D-maltose [cytoplasm]. Genes: peg.550. EC 2.4.1.25
- Amylomaltase (maltotriose) (rxn08126): D-glucose + alpha-maltotetraose <=> D-maltose + alpha-maltotriose [cytoplasm]. Genes: peg.550. EC 2.4.1.25
- Amylomaltase (maltotetraose) (rxn08127): alpha-maltopentaose + D-glucose <=> D-maltose + alpha-maltotetraose [cytoplasm]. Genes: peg.550. EC 2.4.1.25
- Amylomaltase (maltopentaose) (rxn08128): alpha-maltopentaose + D-maltose <=> alpha-maltohexaose + D-glucose [cytoplasm]. Genes: peg.550. EC 2.4.1.25
